Peaxi162Scf00490g00310 targets
Petunia axillaris, PlantRegMap

Method: promoter scan with the factor's binding motif, no further support

Genes with the motif in their promoter (607):
Peaxi162Scf00000g00582 Peaxi162Scf00001g00042 Peaxi162Scf00001g00044 Peaxi162Scf00001g00306 Peaxi162Scf00002g00172 Peaxi162Scf00003g00145 Peaxi162Scf00003g00149 Peaxi162Scf00003g00418 Peaxi162Scf00003g03830 Peaxi162Scf00003g03911 Peaxi162Scf00003g03953 Peaxi162Scf00003g03954 Peaxi162Scf00003g04026 Peaxi162Scf00003g04034 Peaxi162Scf00003g04035 Peaxi162Scf00003g04036 Peaxi162Scf00003g04132 Peaxi162Scf00003g05238 Peaxi162Scf00003g05241 Peaxi162Scf00003t00283 Peaxi162Scf00004g00387 Peaxi162Scf00004g02331 Peaxi162Scf00005g01017 Peaxi162Scf00007g01411 Peaxi162Scf00007g02125
Peaxi162Scf00008t00081 Peaxi162Scf00009g00525 Peaxi162Scf00009g01815 Peaxi162Scf00010g00005 Peaxi162Scf00010g00018 Peaxi162Scf00010g00091 Peaxi162Scf00010g00351 Peaxi162Scf00011g00029 Peaxi162Scf00013g00038 Peaxi162Scf00013g00103 Peaxi162Scf00013g00339 Peaxi162Scf00013g00429 Peaxi162Scf00013g00945 Peaxi162Scf00014g00062 Peaxi162Scf00014g02116 Peaxi162Scf00015g00037 Peaxi162Scf00015g00721 Peaxi162Scf00015g01036 Peaxi162Scf00016g00041 Peaxi162Scf00016g00251 Peaxi162Scf00016g00735 Peaxi162Scf00016g01133 Peaxi162Scf00016g01936 Peaxi162Scf00016g02435 Peaxi162Scf00016g02736
Peaxi162Scf00017g00318 Peaxi162Scf00018g00252 Peaxi162Scf00020g00138 Peaxi162Scf00020g00424 Peaxi162Scf00020g01228 Peaxi162Scf00020g01922 Peaxi162Scf00021g00139 Peaxi162Scf00021g00234 Peaxi162Scf00021g00921 Peaxi162Scf00021g02317 Peaxi162Scf00021g02415 Peaxi162Scf00022g00015 Peaxi162Scf00023g01214 Peaxi162Scf00023g02226 Peaxi162Scf00024g00251 Peaxi162Scf00025g02826 Peaxi162Scf00025g02916 Peaxi162Scf00026g00225 Peaxi162Scf00026g00305 Peaxi162Scf00026g02224 Peaxi162Scf00026g03212 Peaxi162Scf00027g00177 Peaxi162Scf00029g01714 Peaxi162Scf00030g00127 Peaxi162Scf00030g00816
Peaxi162Scf00032g00215 Peaxi162Scf00033g00086 Peaxi162Scf00034g00193 Peaxi162Scf00034g02114 Peaxi162Scf00035g01819 Peaxi162Scf00037g00515 Peaxi162Scf00037g01215 Peaxi162Scf00038g00235 Peaxi162Scf00038g01115 Peaxi162Scf00038g01959 Peaxi162Scf00038g02119 Peaxi162Scf00038g02329 Peaxi162Scf00038g02535 Peaxi162Scf00039g00045 Peaxi162Scf00039g00054 Peaxi162Scf00039g00814 Peaxi162Scf00041g00016 Peaxi162Scf00041g01016 Peaxi162Scf00042g01214 Peaxi162Scf00043t00051 Peaxi162Scf00044g01312 Peaxi162Scf00044g02012 Peaxi162Scf00045g01119 Peaxi162Scf00047g00110 Peaxi162Scf00047g01629
Peaxi162Scf00047g02233 Peaxi162Scf00051g00105 Peaxi162Scf00052g02011 Peaxi162Scf00053g00315 Peaxi162Scf00054g00071 Peaxi162Scf00054g00182 Peaxi162Scf00057g00214 Peaxi162Scf00058g00155 Peaxi162Scf00058g02410 Peaxi162Scf00058t00201 Peaxi162Scf00059g00129 Peaxi162Scf00059t00171 Peaxi162Scf00060g00026 Peaxi162Scf00060g00124 Peaxi162Scf00061g00019 Peaxi162Scf00061g00055 Peaxi162Scf00062g01021 Peaxi162Scf00062g01917 Peaxi162Scf00063g00023 Peaxi162Scf00064g00010 Peaxi162Scf00064g00823 Peaxi162Scf00064g01325 Peaxi162Scf00064g01819 Peaxi162Scf00065g00117 Peaxi162Scf00065g00326
Peaxi162Scf00067g01819 Peaxi162Scf00069g00220 Peaxi162Scf00069g01510 Peaxi162Scf00069g01839 Peaxi162Scf00071g00002 Peaxi162Scf00071g00015 Peaxi162Scf00073g00015 Peaxi162Scf00074g00526 Peaxi162Scf00074g00629 Peaxi162Scf00075g00085 Peaxi162Scf00075g02122 Peaxi162Scf00076g00824 Peaxi162Scf00076g01042 Peaxi162Scf00077g00117 Peaxi162Scf00077g00164 Peaxi162Scf00077t00161 Peaxi162Scf00077t00162 Peaxi162Scf00078g00745 Peaxi162Scf00078g01124 Peaxi162Scf00080g01411 Peaxi162Scf00081g00017 Peaxi162Scf00083g01925 Peaxi162Scf00086g00916 Peaxi162Scf00087g00044 Peaxi162Scf00087t00221
Peaxi162Scf00088g00044 Peaxi162Scf00088g01029 Peaxi162Scf00091g00063 Peaxi162Scf00091g00520 Peaxi162Scf00092g00152 Peaxi162Scf00092g00617 Peaxi162Scf00092g01211 Peaxi162Scf00094g00911 Peaxi162Scf00094g01917 Peaxi162Scf00095g01014 Peaxi162Scf00096g01819 Peaxi162Scf00097g01218 Peaxi162Scf00102g00214 Peaxi162Scf00102g00833 Peaxi162Scf00102g01878 Peaxi162Scf00102t00161 Peaxi162Scf00104g00129 Peaxi162Scf00104g00191 Peaxi162Scf00105g00116 Peaxi162Scf00105g01432 Peaxi162Scf00105t00021 Peaxi162Scf00106g00224 Peaxi162Scf00106g00620 Peaxi162Scf00108g00034 Peaxi162Scf00108g00613
Peaxi162Scf00109g00015 Peaxi162Scf00109g00019 Peaxi162Scf00109g00020 Peaxi162Scf00109g00031 Peaxi162Scf00109g00118 Peaxi162Scf00110g00004 Peaxi162Scf00110g00120 Peaxi162Scf00111g00820 Peaxi162Scf00115g00059 Peaxi162Scf00117g00009 Peaxi162Scf00117g01015 Peaxi162Scf00118g00214 Peaxi162Scf00119g00811 Peaxi162Scf00119g01017 Peaxi162Scf00122g00087 Peaxi162Scf00125g00014 Peaxi162Scf00126g00001 Peaxi162Scf00126g00002 Peaxi162Scf00127g00035 Peaxi162Scf00127g00057 Peaxi162Scf00128g00924 Peaxi162Scf00128g01053 Peaxi162Scf00129g00003 Peaxi162Scf00129g00435 Peaxi162Scf00129g00640
Peaxi162Scf00129g00736 Peaxi162Scf00130g00723 Peaxi162Scf00130g00930 Peaxi162Scf00130g01138 Peaxi162Scf00132g01013 Peaxi162Scf00132g01313 Peaxi162Scf00132t00001 Peaxi162Scf00133g00055 Peaxi162Scf00137g00157 Peaxi162Scf00139g01120 Peaxi162Scf00139t00111 Peaxi162Scf00141g00081 Peaxi162Scf00141g00130 Peaxi162Scf00141g01230 Peaxi162Scf00141g10027 Peaxi162Scf00146g00111 Peaxi162Scf00146g01211 Peaxi162Scf00147g01910 Peaxi162Scf00149g00011 Peaxi162Scf00150g00019 Peaxi162Scf00152g00013 Peaxi162Scf00152g00645 Peaxi162Scf00152g00711 Peaxi162Scf00152g01118 Peaxi162Scf00152t00152
Peaxi162Scf00153g01323 Peaxi162Scf00154g00124 Peaxi162Scf00154g00518 Peaxi162Scf00154g00520 Peaxi162Scf00157g00065 Peaxi162Scf00157g01642 Peaxi162Scf00159g01021 Peaxi162Scf00160g00174 Peaxi162Scf00160g01530 Peaxi162Scf00161g00121 Peaxi162Scf00164g00126 Peaxi162Scf00164g00138 Peaxi162Scf00164g00215 Peaxi162Scf00164g01415 Peaxi162Scf00166g00047 Peaxi162Scf00167g00042 Peaxi162Scf00169g00092 Peaxi162Scf00170g01342 Peaxi162Scf00171g00045 Peaxi162Scf00171g00132 Peaxi162Scf00173g00514 Peaxi162Scf00174g00027 Peaxi162Scf00174g00119 Peaxi162Scf00176t00001 Peaxi162Scf00181g00073
Peaxi162Scf00181t00061 Peaxi162Scf00186g00048 Peaxi162Scf00186g01612 Peaxi162Scf00186g01613 Peaxi162Scf00188g01031 Peaxi162Scf00188g01224 Peaxi162Scf00190g00036 Peaxi162Scf00190g01214 Peaxi162Scf00191g01313 Peaxi162Scf00192g00613 Peaxi162Scf00192g00830 Peaxi162Scf00196g00076 Peaxi162Scf00198g00034 Peaxi162Scf00201g00342 Peaxi162Scf00201g00425 Peaxi162Scf00204g00085 Peaxi162Scf00205g01024 Peaxi162Scf00205g01132 Peaxi162Scf00205g01217 Peaxi162Scf00207g00108 Peaxi162Scf00207g00526 Peaxi162Scf00207g01365 Peaxi162Scf00207g01366 Peaxi162Scf00209g00714 Peaxi162Scf00211g00316
Peaxi162Scf00211g01010 Peaxi162Scf00213g00119 Peaxi162Scf00213g00132 Peaxi162Scf00215g00411 Peaxi162Scf00215g01214 Peaxi162Scf00215g01215 Peaxi162Scf00217g01216 Peaxi162Scf00218g00002 Peaxi162Scf00223g00811 Peaxi162Scf00225g00130 Peaxi162Scf00228g00041 Peaxi162Scf00228g00110 Peaxi162Scf00228g00738 Peaxi162Scf00229g00108 Peaxi162Scf00230g01010 Peaxi162Scf00231g00253 Peaxi162Scf00231g01117 Peaxi162Scf00232g00910 Peaxi162Scf00232g01125 Peaxi162Scf00234g00911 Peaxi162Scf00235g00321 Peaxi162Scf00235t00031 Peaxi162Scf00235t00041 Peaxi162Scf00236g00034 Peaxi162Scf00237g00102
Peaxi162Scf00237g00201 Peaxi162Scf00238g00091 Peaxi162Scf00241g00624 Peaxi162Scf00242g00118 Peaxi162Scf00244g01214 Peaxi162Scf00246g00014 Peaxi162Scf00248g01414 Peaxi162Scf00249t00071 Peaxi162Scf00251g00048 Peaxi162Scf00252g00812 Peaxi162Scf00260g00418 Peaxi162Scf00262g00051 Peaxi162Scf00262g01013 Peaxi162Scf00263g00035 Peaxi162Scf00263g00072 Peaxi162Scf00263g00147 Peaxi162Scf00264g00083 Peaxi162Scf00264g00610 Peaxi162Scf00265g00313 Peaxi162Scf00265g00713 Peaxi162Scf00267g00061 Peaxi162Scf00268g00046 Peaxi162Scf00268g00710 Peaxi162Scf00268g01128 Peaxi162Scf00269g00125
Peaxi162Scf00270g00423 Peaxi162Scf00270g00519 Peaxi162Scf00271g00039 Peaxi162Scf00276g00211 Peaxi162Scf00276t00091 Peaxi162Scf00281g00319 Peaxi162Scf00284g00019 Peaxi162Scf00285g00227 Peaxi162Scf00285g00820 Peaxi162Scf00286g00443 Peaxi162Scf00290g00510 Peaxi162Scf00291g00041 Peaxi162Scf00294g00005 Peaxi162Scf00294g00813 Peaxi162Scf00295g00923 Peaxi162Scf00298g00021 Peaxi162Scf00299g00341 Peaxi162Scf00299g00847 Peaxi162Scf00300g00087 Peaxi162Scf00305g00810 Peaxi162Scf00306t00061 Peaxi162Scf00309g00334 Peaxi162Scf00312g00814 Peaxi162Scf00314g00047 Peaxi162Scf00314g00337
Peaxi162Scf00318g00918 Peaxi162Scf00323g00112 Peaxi162Scf00328g00717 Peaxi162Scf00329g00318 Peaxi162Scf00332g00767 Peaxi162Scf00333t00052 Peaxi162Scf00335g00112 Peaxi162Scf00337g00923 Peaxi162Scf00341g00515 Peaxi162Scf00347g00088 Peaxi162Scf00349g00002 Peaxi162Scf00351g00411 Peaxi162Scf00357g00620 Peaxi162Scf00357g00842 Peaxi162Scf00357t00032 Peaxi162Scf00357t00061 Peaxi162Scf00357t00062 Peaxi162Scf00358g01210 Peaxi162Scf00359g00079 Peaxi162Scf00362g00244 Peaxi162Scf00362g00343 Peaxi162Scf00362g00438 Peaxi162Scf00362g00836 Peaxi162Scf00362g01118 Peaxi162Scf00362g01160
Peaxi162Scf00373g00510 Peaxi162Scf00374g00728 Peaxi162Scf00376g00068 Peaxi162Scf00377t00021 Peaxi162Scf00379g00029 Peaxi162Scf00384g00015 Peaxi162Scf00385g00810 Peaxi162Scf00389g00621 Peaxi162Scf00390g00049 Peaxi162Scf00390g00533 Peaxi162Scf00398g00058 Peaxi162Scf00402g00042 Peaxi162Scf00404g00108 Peaxi162Scf00406t00091 Peaxi162Scf00407g00039 Peaxi162Scf00408g00840 Peaxi162Scf00411g00026 Peaxi162Scf00411g00710 Peaxi162Scf00411g00817 Peaxi162Scf00413g00815 Peaxi162Scf00420g00140 Peaxi162Scf00420g00451 Peaxi162Scf00420g00637 Peaxi162Scf00420g00836 Peaxi162Scf00420g00850
Peaxi162Scf00421g00112 Peaxi162Scf00422g00916 Peaxi162Scf00423g00315 Peaxi162Scf00427g00052 Peaxi162Scf00428g00418 Peaxi162Scf00428g00615 Peaxi162Scf00431g00618 Peaxi162Scf00434g00013 Peaxi162Scf00434g00730 Peaxi162Scf00436g00044 Peaxi162Scf00443g00058 Peaxi162Scf00444g00021 Peaxi162Scf00449g00019 Peaxi162Scf00450g00127 Peaxi162Scf00459g00810 Peaxi162Scf00461t00041 Peaxi162Scf00468g00719 Peaxi162Scf00469g00217 Peaxi162Scf00469g00224 Peaxi162Scf00469g00315 Peaxi162Scf00469g00530 Peaxi162Scf00475g00029 Peaxi162Scf00493g00012 Peaxi162Scf00496g00077 Peaxi162Scf00500g00116
Peaxi162Scf00504g00008 Peaxi162Scf00516g00619 Peaxi162Scf00517g00513 Peaxi162Scf00519g00424 Peaxi162Scf00521g00053 Peaxi162Scf00530t00011 Peaxi162Scf00531g00334 Peaxi162Scf00535g00024 Peaxi162Scf00535g00026 Peaxi162Scf00535g00737 Peaxi162Scf00538g00130 Peaxi162Scf00538g00523 Peaxi162Scf00540g00014 Peaxi162Scf00540g00069 Peaxi162Scf00540g00126 Peaxi162Scf00544g00313 Peaxi162Scf00546t00021 Peaxi162Scf00546t00031 Peaxi162Scf00548g00510 Peaxi162Scf00553g00033 Peaxi162Scf00553g00052 Peaxi162Scf00555g00028 Peaxi162Scf00558g00043 Peaxi162Scf00558g00413 Peaxi162Scf00568g00416
Peaxi162Scf00582g00818 Peaxi162Scf00585g00115 Peaxi162Scf00591g00718 Peaxi162Scf00603g00212 Peaxi162Scf00608g00323 Peaxi162Scf00615g00019 Peaxi162Scf00616g00611 Peaxi162Scf00616g00612 Peaxi162Scf00618g00222 Peaxi162Scf00635g00921 Peaxi162Scf00643g00011 Peaxi162Scf00644g00042 Peaxi162Scf00648g00313 Peaxi162Scf00652g00418 Peaxi162Scf00654g00011 Peaxi162Scf00658g00422 Peaxi162Scf00660t00011 Peaxi162Scf00665g00115 Peaxi162Scf00665g00211 Peaxi162Scf00673g00048 Peaxi162Scf00683g00045 Peaxi162Scf00684g00133 Peaxi162Scf00691g00005 Peaxi162Scf00696g00026 Peaxi162Scf00700g00017
Peaxi162Scf00700g00133 Peaxi162Scf00700t00032 Peaxi162Scf00703g00025 Peaxi162Scf00703g00231 Peaxi162Scf00705g00018 Peaxi162Scf00706g00121 Peaxi162Scf00710g00526 Peaxi162Scf00714g00430 Peaxi162Scf00718g00051 Peaxi162Scf00723g00026 Peaxi162Scf00725g00056 Peaxi162Scf00734g00059 Peaxi162Scf00735g00516 Peaxi162Scf00738g00003 Peaxi162Scf00739g00014 Peaxi162Scf00741g00031 Peaxi162Scf00744g00354 Peaxi162Scf00745g00849 Peaxi162Scf00751g00024 Peaxi162Scf00751g00223 Peaxi162Scf00751g00224 Peaxi162Scf00755g00414 Peaxi162Scf00756g00043 Peaxi162Scf00757g00220 Peaxi162Scf00757g00315
Peaxi162Scf00760g00213 Peaxi162Scf00774g00222 Peaxi162Scf00776g00232 Peaxi162Scf00783g00122 Peaxi162Scf00788g00213 Peaxi162Scf00803g00412 Peaxi162Scf00809g00417 Peaxi162Scf00811g00112 Peaxi162Scf00814g00225 Peaxi162Scf00815g00121 Peaxi162Scf00818g00532 Peaxi162Scf00822g00052 Peaxi162Scf00840g00114 Peaxi162Scf00845g00224 Peaxi162Scf00855g00029 Peaxi162Scf00875g00037 Peaxi162Scf00882g00218 Peaxi162Scf00890g00011 Peaxi162Scf00895g00012 Peaxi162Scf00906g00227 Peaxi162Scf00911g00028 Peaxi162Scf00915g00037 Peaxi162Scf00916g00131 Peaxi162Scf00919g00044 Peaxi162Scf00919t00041
Peaxi162Scf00920g00012 Peaxi162Scf00926g00518 Peaxi162Scf00928g00125 Peaxi162Scf00931g00007 Peaxi162Scf00931g00055 Peaxi162Scf00932g00010 Peaxi162Scf00933g00023 Peaxi162Scf00936g00219 Peaxi162Scf00937g00119 Peaxi162Scf00941g00017 Peaxi162Scf00952g00110 Peaxi162Scf00968g00313 Peaxi162Scf00975g10015 Peaxi162Scf00984g00024 Peaxi162Scf00984g00119 Peaxi162Scf00984g10021 Peaxi162Scf00985t00022 Peaxi162Scf00993g00024 Peaxi162Scf01029g00011 Peaxi162Scf01029g00016 Peaxi162Scf01035g00220 Peaxi162Scf01038g00113 Peaxi162Scf01039g10028 Peaxi162Scf01044g00226 Peaxi162Scf01049g00011
Peaxi162Scf01058g00011 Peaxi162Scf01058g00160 Peaxi162Scf01073t00001 Peaxi162Scf01082g00315 Peaxi162Scf01086g00156 Peaxi162Scf01087g00121 Peaxi162Scf01090g10011 Peaxi162Scf01113g00013 Peaxi162Scf01134g00003 Peaxi162Scf01143g00008 Peaxi162Scf01149g00213 Peaxi162Scf01158g00018 Peaxi162Scf01162g00024 Peaxi162Scf01162g00034 Peaxi162Scf01184g00135 Peaxi162Scf01192g00315 Peaxi162Scf01211g00016 Peaxi162Scf01211g00143 Peaxi162Scf01216g00039 Peaxi162Scf01218g00013 Peaxi162Scf01221g00042 Peaxi162Scf01238g00223 Peaxi162Scf01241g00012 Peaxi162Scf01249g00017 Peaxi162Scf01253g00021
Peaxi162Scf01269g00016 Peaxi162Scf01280g00024 Peaxi162Scf01315g00113 Peaxi162Scf01343g10012 Peaxi162Scf01347t00001 Peaxi162Scf01365g00027 Peaxi162Scf01367g00003 Peaxi162Scf01378g00118 Peaxi162Scf01390g00031 Peaxi162Scf01415g00030 Peaxi162Scf01433g00024 Peaxi162Scf01464g00025 Peaxi162Scf01503g00022 Peaxi162Scf01525g00001 Peaxi162Scf01560g00012 Peaxi162Scf01615t00001 Peaxi162Scf01692g00003 Peaxi162Scf01751g00007 Peaxi162Scf02148g00023 Peaxi162Scf03254g00008 Peaxi162Scf03254g00012 Peaxi162Scf03304t00001 Peaxi162Scf03393g00003 Peaxi162Scf03393g00010 Peaxi162Scf03393g00017
Peaxi162Scf03393g00020 Peaxi162Scf03648g00019 Peaxi162Scf03917g00006 Peaxi162Scf03917g00007 Peaxi162Scf39498g00008 Peaxi162Scf53700g00004 Peaxi162Scf71732t00001
